Tetrahydrofolate biosynthesis in Microbulbifer agarilyticus

Class: Cofactor biosynthesis. Proteins placed by automatic annotation (unreviewed entries).

Sub-pathway: 2-amino-4-hydroxy-6-hydroxymethyl-7,8-dihydropteridine diphosphate from 7,8-dihydroneopterin triphosphate
Step 3 of 4: dihydroneopterin aldolase (EC 4.1.2.25); 7,8-dihydroneopterin epimerase (EC 5.1.99.8). Genes: Mag101_01995 (A0A1Q2M1H0)
  7,8-dihydroneopterin = 6-hydroxymethyl-7,8-dihydropterin + glycolaldehyde [RHEA:10540]
  7,8-dihydroneopterin = 7,8-dihydromonapterin [RHEA:45328]

Sub-pathway: 7,8-dihydrofolate from 2-amino-4-hydroxy-6-hydroxymethyl-7,8-dihydropteridine diphosphate and 4-aminobenzoate
Step 1 of 2: dihydropteroate synthase (EC 2.5.1.15). Genes: Mag101_03840 (A0A1Q2M2H0)
  (7,8-dihydropterin-6-yl)methyl diphosphate + 4-aminobenzoate = 7,8-dihydropteroate + diphosphate [RHEA:19949]

Sub-pathway: 5,6,7,8-tetrahydrofolate from 7,8-dihydrofolate
Step 1 of 1: dihydrofolate reductase (EC 1.5.1.3). Genes: Mag101_02470 (A0A1Q2M1U5)
  (6S)-5,6,7,8-tetrahydrofolate + NADP(+) = 7,8-dihydrofolate + NADPH + H(+) [RHEA:15009]

Not placed at a step:
Other members. Genes: Mag101_02000 (A0A1Q2M2U3), Mag101_13655 (A0A1Q2M7C9)
